L-homocysteine biosynthesis in Scleroderma citrinum Foug A

Class: Amino-acid biosynthesis. Proteins placed by automatic annotation (unreviewed entries).

Sub-pathway: L-homocysteine from S-adenosyl-L-homocysteine
Step 1 of 1: adenosylhomocysteinase (EC 3.13.2.1). Genes: SCLCIDRAFT_1220904 (A0A0C3DI54)
  S-adenosyl-L-homocysteine + H2O = L-homocysteine + adenosine [RHEA:21708]
